RNA biosynthesis > RNA polymerase I-dependent transcription > TFIf basal transcription factor heterodimer
Vaccinium macrocarpon, MapMan bin assignment (PLAZA 5.0)

Identifier: 15.2.5
Parent bin: RNA biosynthesis > RNA polymerase I-dependent transcription
Child terms with annotated genes: RNA biosynthesis > RNA polymerase I-dependent transcription > TFIf basal transcription factor heterodimer > small subunit (2); RNA biosynthesis > RNA polymerase I-dependent transcription > TFIf basal transcription factor heterodimer > large subunit (1)

RNA biosynthesis > RNA polymerase I-dependent transcription > TFIf basal transcription factor heterodimer > small subunit (2):
- vmacro01013
- vmacro15379

RNA biosynthesis > RNA polymerase I-dependent transcription > TFIf basal transcription factor heterodimer > large subunit (1):
- vmacro22224
